RNA processing > organelle machinery > RNA modification > C-to-U RNA editing > RNA editing factor (MORF)
Beta vulgaris subsp. vulgaris, MapMan bin assignment (MapMan store resource 534)

Identifier: 16.6.2.2.1
Parent bin: RNA processing > organelle machinery > RNA modification > C-to-U RNA editing

Genes assigned to this bin (6):
bv2_023890_wppw bv4_086130_hchd bv6_143660_crqu bv7_165540_intm bv7_171870_jtso bv8_201860_sdcm
